Organism: Sulfitobacter brevis. Proteins placed by automatic annotation (unreviewed entries).

Sub-pathway: (R)-lactate from methylglyoxal
Step 2 of 2: hydroxyacylglutathione hydrolase (EC 3.1.2.6). Genes: gloB (SAMN04488523_101263, A0A1I1T7X5)
  an S-(2-hydroxyacyl)glutathione + H2O = a 2-hydroxy carboxylate + glutathione + H(+) [RHEA:21864]

Pathway: methylglyoxal degradation (secondary metabolite metabolism) in Sulfitobacter brevis.
